Fatty acid biosynthesis in Polycladomyces abyssicola

Class: Lipid metabolism. Proteins placed by automatic annotation (unreviewed entries).

Member: beta-ketoacyl-[acyl-carrier-protein] synthase III (EC 2.3.1.180); branched-chain beta-ketoacyl-[acyl-carrier-protein] synthase (EC 2.3.1.300). Genes: fabH (JIR001_03840, A0A8D5UDQ3), fabH (JIR001_19430, A0A8D5UFC3), fabHB (JIR001_06180, A0A8D5ZLQ4)
  malonyl-[ACP] + acetyl-CoA + H(+) = 3-oxobutanoyl-[ACP] + CO2 + CoA [RHEA:12080]
  2-methylpropanoyl-CoA + malonyl-[ACP] + H(+) = 4-methyl-3-oxopentanoyl-[ACP] + CO2 + CoA [RHEA:42268]
  3-methylbutanoyl-CoA + malonyl-[ACP] + H(+) = 5-methyl-3-oxohexanoyl-[ACP] + CO2 + CoA [RHEA:42272]
  (2S)-2-methylbutanoyl-CoA + malonyl-[ACP] + H(+) = (4S)-4-methyl-3-oxohexanoyl-[ACP] + CO2 + CoA [RHEA:42276]
Member: 3-oxoacyl-[acyl-carrier-protein] reductase (EC 1.1.1.100). Genes: fabG_3 (JIR001_19410, A0A8D5ZPA6)
  a (3R)-hydroxyacyl-[ACP] + NADP(+) = a 3-oxoacyl-[ACP] + NADPH + H(+) [RHEA:17397]
Member: beta-ketoacyl-[acyl-carrier-protein] synthase I (EC 2.3.1.41); beta-ketoacyl-[acyl-carrier-protein] synthase II (EC 2.3.1.179). Genes: JIR001_23100 (A0A8D5UFQ3), fabF (JIR001_19390, A0A8D5ZP97)
  a fatty acyl-[ACP] + malonyl-[ACP] + H(+) = a 3-oxoacyl-[ACP] + holo-[ACP] + CO2 [RHEA:22836]
  (9Z)-hexadecenoyl-[ACP] + malonyl-[ACP] + H(+) = 3-oxo-(11Z)-octadecenoyl-[ACP] + holo-[ACP] + CO2 [RHEA:55040]
Other members. Genes: JIR001_12220 (A0A8D5UE77), JIR001_13700 (A0A8D5ZN49), acpP (JIR001_19400, A0A8D5ZNP4)
